Fatty acid biosynthesis in Salinibacterium xinjiangense

Class: Lipid metabolism. Proteins placed by automatic annotation (unreviewed entries).

Member: beta-ketoacyl-[acyl-carrier-protein] synthase I (EC 2.3.1.41); beta-ketoacyl-[acyl-carrier-protein] synthase II (EC 2.3.1.179). Genes: SAMN06296378_1748 (A0A2C8ZMZ9)
  a fatty acyl-[ACP] + malonyl-[ACP] + H(+) = a 3-oxoacyl-[ACP] + holo-[ACP] + CO2 [RHEA:22836]
  (9Z)-hexadecenoyl-[ACP] + malonyl-[ACP] + H(+) = 3-oxo-(11Z)-octadecenoyl-[ACP] + holo-[ACP] + CO2 [RHEA:55040]
Other members. Genes: acpP (SAMN06296378_1749, A0A2C8ZMZ4)
